# Lipid metabolism > glycerolipid metabolism > glycerolipid degradation > triacylglycerol lipase activities

Organism: Solanum tuberosum
Source: MapMan bin assignment (Mercator4 v7, UniTato)

Lipid metabolism > glycerolipid metabolism > glycerolipid degradation > triacylglycerol lipase activities > monoacylglycerol lipase (7):
Soltu.DM.02G007050, Soltu.DM.02G007090, Soltu.DM.02G025930, Soltu.DM.03G002250, Soltu.DM.04G007210, Soltu.DM.05G003090, Soltu.DM.09G023510

Lipid metabolism > glycerolipid metabolism > glycerolipid degradation > triacylglycerol lipase activities > diacyl-/triacylglycerol lipase activities (15):
- Soltu.DM.02G028770
- Soltu.DM.02G034110
- Soltu.DM.02G010770
- Soltu.DM.02G028790
- Soltu.DM.12G005750
- Soltu.DM.04G033550
- Soltu.DM.11G013610
- Soltu.DM.03G000070
- Soltu.DM.02G028780
- Soltu.DM.03G037540
- Soltu.DM.05G023920
- Soltu.DM.10G027610
- Soltu.DM.10G028000
- Soltu.DM.12G008680
- Soltu.DM.01G043260

Identifier: 5.2.11.1
Parent bin: Lipid metabolism > glycerolipid metabolism > glycerolipid degradation
Child terms with annotated genes: Lipid metabolism > glycerolipid metabolism > glycerolipid degradation > triacylglycerol lipase activities > monoacylglycerol lipase (7); Lipid metabolism > glycerolipid metabolism > glycerolipid degradation > triacylglycerol lipase activities > diacyl-/triacylglycerol lipase activities (15)
